Protein biosynthesis
Physcomitrium patens, MapMan bin assignment (PLAZA 5.0)

Identifier: 17
Child terms with annotated genes: Protein biosynthesis > ribosome biogenesis (528); Protein biosynthesis > aminoacyl-tRNA synthetase activities (59); Protein biosynthesis > mRNA quality control (44); Protein biosynthesis > translation initiation (94); Protein biosynthesis > translation elongation (34); Protein biosynthesis > translation termination (2); Protein biosynthesis > organelle machinery (172)

Protein biosynthesis > ribosome biogenesis (528):
LOC112272727, LOC112272739, LOC112272821, LOC112272969, LOC112273011, LOC112273316, LOC112273350, LOC112273413, LOC112273451, LOC112273459, LOC112273486, LOC112273574, LOC112273599, LOC112273603, LOC112273672, LOC112273691, LOC112273832, LOC112274112, LOC112274113, LOC112274250, LOC112274373, LOC112274478, LOC112274641, LOC112274673, LOC112274873,
LOC112274905, LOC112274944, LOC112275035, LOC112275043, LOC112275228, LOC112275264, LOC112275267, LOC112275269, LOC112275309, LOC112275360, LOC112275530, LOC112275580, LOC112275605, LOC112275640, LOC112275679, LOC112275794, LOC112275850, LOC112275957, LOC112276035, LOC112276085, LOC112276098, LOC112276164, LOC112276175, LOC112276241, LOC112276300,
LOC112276378, LOC112276489, LOC112276605, LOC112276636, LOC112276686, LOC112276697, LOC112276836, LOC112276850, LOC112276946, LOC112276991, LOC112276998, LOC112277011, LOC112277028, LOC112277110, LOC112277183, LOC112277203, LOC112277209, LOC112277211, LOC112277418, LOC112277584, LOC112277591, LOC112277606, LOC112277651, LOC112277686, LOC112277921,
LOC112278000, LOC112278001, LOC112278183, LOC112278218, LOC112278251, LOC112278270, LOC112278365, LOC112278369, LOC112278381, LOC112278467, LOC112278501, LOC112278525, LOC112278743, LOC112278754, LOC112278794, LOC112278844, LOC112278858, LOC112278888, LOC112278890, LOC112278921, LOC112278956, LOC112278972, LOC112279011, LOC112279117, LOC112279155,
LOC112279206, LOC112279213, LOC112279409, LOC112279418, LOC112279440, LOC112279470, LOC112279912, LOC112280209, LOC112280220, LOC112280222, LOC112280340, LOC112280370, LOC112280371, LOC112280389, LOC112280390, LOC112280421, LOC112280557, LOC112280595, LOC112280817, LOC112280868, LOC112280881, LOC112280887, LOC112280893, LOC112280937, LOC112280989,
LOC112281029, LOC112281179, LOC112281228, LOC112281268, LOC112281301, LOC112281401, LOC112281403, LOC112281413, LOC112281492, LOC112281632, LOC112281791, LOC112281889, LOC112282024, LOC112282177, LOC112282440, LOC112282522, LOC112282658, LOC112282730, LOC112282773, LOC112282859, LOC112282910, LOC112282958, LOC112282975, LOC112282992, LOC112283100,
LOC112283111, LOC112283134, LOC112283168, LOC112283473, LOC112283475, LOC112283498, LOC112283606, LOC112283676, LOC112283788, LOC112283807, LOC112283978, LOC112283993, LOC112284043, LOC112284097, LOC112284138, LOC112284185, LOC112284186, LOC112284198, LOC112284217, LOC112284306, LOC112284362, LOC112284382, LOC112284392, LOC112284509, LOC112284582,
LOC112284643, LOC112284669, LOC112284677, LOC112284765, LOC112284913, LOC112284918, LOC112285018, LOC112285021, LOC112285031, LOC112285100, LOC112285140, LOC112285151, LOC112285189, LOC112285216, LOC112285223, LOC112285334, LOC112285346, LOC112285368, LOC112285371, LOC112285423, LOC112285779, LOC112285876, LOC112286020, LOC112286084, LOC112286089,
LOC112286143, LOC112286266, LOC112286269, LOC112286295, LOC112286453, LOC112286458, LOC112286691, LOC112286733, LOC112286753, LOC112286769, LOC112286808, LOC112286812, LOC112286883, LOC112286946, LOC112287161, LOC112287219, LOC112287269, LOC112287316, LOC112287319, LOC112287398, LOC112287569, LOC112287579, LOC112287591, LOC112287609, LOC112287691,
LOC112287696, LOC112287733, LOC112287758, LOC112287784, LOC112287949, LOC112288097, LOC112288191, LOC112288229, LOC112288305, LOC112288306, LOC112288319, LOC112288469, LOC112288548, LOC112288550, LOC112288560, LOC112288620, LOC112288714, LOC112288739, LOC112288777, LOC112288781, LOC112288800, LOC112288823, LOC112288904, LOC112288911, LOC112288928,
LOC112289029, LOC112289057, LOC112289061, LOC112289157, LOC112289217, LOC112289262, LOC112289308, LOC112289312, LOC112289338, LOC112289558, LOC112289623, LOC112289624, LOC112289649, LOC112289650, LOC112289720, LOC112289813, LOC112289837, LOC112289851, LOC112289852, LOC112289942, LOC112290035, LOC112290056, LOC112290124, LOC112290135, LOC112290181,
LOC112290213, LOC112290222, LOC112290237, LOC112290367, LOC112290368, LOC112290386, LOC112290388, LOC112290451, LOC112290580, LOC112290600, LOC112290715, LOC112290772, LOC112290858, LOC112290886, LOC112290887, LOC112290953, LOC112290973, LOC112290979, LOC112291002, LOC112291008, LOC112291059, LOC112291118, LOC112291133, LOC112291162, LOC112291453,
LOC112291478, LOC112291501, LOC112291553, LOC112291618, LOC112291676, LOC112291690, LOC112291722, LOC112291841, LOC112291861, LOC112291862, LOC112291916, LOC112291938, LOC112292063, LOC112292067, LOC112292145, LOC112292201, LOC112292425, LOC112292625, LOC112292713, LOC112292723, LOC112292780, LOC112292808, LOC112292900, LOC112292981, LOC112292998,
LOC112293001, LOC112293042, LOC112293046, LOC112293066, LOC112293108, LOC112293185, LOC112293398, LOC112293400, LOC112293418, LOC112293524, LOC112293575, LOC112293640, LOC112293656, LOC112293663, LOC112293687, LOC112293708, LOC112293883, LOC112293895, LOC112293938, LOC112293984, LOC112293998, LOC112294059, LOC112294061, LOC112294075, LOC112294433,
LOC112294446, LOC112294478, LOC112294540, LOC112294877, LOC112294884, LOC112294934, LOC112295024, LOC112295058, LOC112295102, LOC112295248, LOC112295408, LOC112295417, LOC112295642, LOC112296049, LOC112296063, LOC112296076, LOC141044297, LOC141044379, LOC141045874, Pp3c10_25270, Pp3c10_7980, Pp3c11_1100, Pp3c11_11070, Pp3c11_15930, Pp3c11_17310,
Pp3c11_22640, Pp3c11_2530, Pp3c11_2540, Pp3c11_2550, Pp3c11_5840, Pp3c11_8070, Pp3c11_9630, Pp3c12_10200, Pp3c12_10760, Pp3c12_24030, Pp3c12_25030, Pp3c12_25120, Pp3c12_7770, Pp3c13_21760, Pp3c13_22220, Pp3c13_23630, Pp3c14_10190, Pp3c14_15670, Pp3c14_15680, Pp3c14_15700, Pp3c14_17310, Pp3c14_19610, Pp3c14_22920, Pp3c14_26000, Pp3c14_9600,
Pp3c15_14860, Pp3c15_21360, Pp3c15_25810, Pp3c15_290, Pp3c16_12160, Pp3c16_13640, Pp3c16_15220, Pp3c16_17710, Pp3c16_2090, Pp3c16_3760, Pp3c16_410, Pp3c17_1280, Pp3c17_13300, Pp3c17_18010, Pp3c17_18050, Pp3c17_19500, Pp3c18_1350, Pp3c18_13860, Pp3c18_2100, Pp3c18_6690, Pp3c19_10310, Pp3c1_14300, Pp3c1_1530, Pp3c1_15840, Pp3c1_22730,
Pp3c1_25330, Pp3c1_26280, Pp3c1_27060, Pp3c1_27980, Pp3c1_28770, Pp3c1_36220, Pp3c1_37110, Pp3c1_7710, Pp3c20_18970, Pp3c20_23170, Pp3c20_2640, Pp3c21_20630, Pp3c21_6620, Pp3c22_22010, Pp3c23_6150, Pp3c23_8220, Pp3c24_18790, Pp3c24_18880, Pp3c24_430, Pp3c24_8160, Pp3c24_8570, Pp3c25_1240, Pp3c25_13080, Pp3c25_13860, Pp3c25_3730,
Pp3c25_3736, Pp3c25_4340, Pp3c25_4350, Pp3c25_6350, Pp3c26_11220, Pp3c26_3000, Pp3c26_5560, Pp3c26_6490, Pp3c27_660, Pp3c27_820, Pp3c27_860, Pp3c2_13690, Pp3c2_20540, Pp3c2_24130, Pp3c2_27320, Pp3c2_28500, Pp3c2_28510, Pp3c2_28870, Pp3c2_29010, Pp3c2_29600, Pp3c2_32050, Pp3c2_33280, Pp3c2_34570, Pp3c2_34770, Pp3c2_5780,
Pp3c2_6730, Pp3c3_10260, Pp3c3_11250, Pp3c3_1140, Pp3c3_14880, Pp3c3_1620, Pp3c3_23720, Pp3c3_25480, Pp3c4_11930, Pp3c4_12690, Pp3c4_12720, Pp3c4_15290, Pp3c4_15480, Pp3c4_16900, Pp3c4_16903, Pp3c4_27540, Pp3c4_3120, Pp3c5_26410, Pp3c5_27000, Pp3c5_27030, Pp3c5_4330, Pp3c5_5330, Pp3c5_5750, Pp3c5_6000, Pp3c6_19330,
Pp3c6_21770, Pp3c6_27040, Pp3c6_3380, Pp3c6_610, Pp3c7_14200, Pp3c7_17970, Pp3c7_21070, Pp3c7_21140, Pp3c7_21150, Pp3c7_22400, Pp3c7_2620, Pp3c7_26650, Pp3c7_26720, Pp3c8_12060, Pp3c8_12080, Pp3c8_13880, Pp3c8_16130, Pp3c8_16820, Pp3c8_16860, Pp3c8_22130, Pp3c9_12170, Pp3c9_18780, Pp3c9_8500, Pp3s116_30, Pp3s128_30,
Pp3s196_90, Pp3s222_10, Pp3s46_10

Protein biosynthesis > aminoacyl-tRNA synthetase activities (59):
- LOC112284960 (leucine--tRNA ligase, chloroplastic/mitochondrial)
- LOC112282777 (serine--tRNA ligase, chloroplastic/mitochondrial)
- Pp3c12_18499
- LOC112283990 (glycine--tRNA ligase, chloroplastic/mitochondrial 2)
- LOC112285188 (histidine--tRNA ligase, chloroplastic/mitochondrial)
- LOC112289983 (lysine--tRNA ligase)
- LOC112281216 (serine--tRNA ligase)
- LOC112274283 (aspartate--tRNA ligase 1, cytoplasmic)
- LOC112278015 (valine--tRNA ligase, mitochondrial 1)
- LOC112294387 (isoleucine--tRNA ligase, chloroplastic/mitochondrial)
- LOC112283068 (leucine--tRNA ligase, cytoplasmic)
- Pp3c5_15740
- LOC112289564 (asparagine--tRNA ligase, cytoplasmic 1)
- LOC112279373 (tyrosine--tRNA ligase, chloroplastic/mitochondrial)
- LOC112274535 (glutamyl-tRNA(Gln) amidotransferase subunit B, chloroplastic/mitochondrial)
- LOC112286467 (uncharacterized LOC112286467)
- LOC112272883 (phenylalanine--tRNA ligase beta subunit, cytoplasmic)
- LOC112290506 (putative methionine--tRNA ligase)
- LOC112278405 (glutamate--tRNA ligase, chloroplastic/mitochondrial)
- LOC112293672 (isoleucine--tRNA ligase, cytoplasmic)
- Pp3s32_288
- LOC112278428 (alanine--tRNA ligase)
- Pp3c1_8450
- LOC112273352 (threonine--tRNA ligase, mitochondrial 1)
- LOC112277988 (glutamine--tRNA ligase, cytoplasmic)
- Pp3s46_440
- LOC112292316 (methionine--tRNA ligase, chloroplastic/mitochondrial)
- LOC112278367 (glutamyl-tRNA(Gln) amidotransferase subunit A, chloroplastic/mitochondrial)
- LOC112276342 (cysteine--tRNA ligase, chloroplastic/mitochondrial)
- LOC112274657 (phenylalanine--tRNA ligase beta subunit, cytoplasmic)
- LOC112289825 (valine--tRNA ligase, chloroplastic/mitochondrial 2)
- Pp3s32_289
- LOC112281641 (lysine--tRNA ligase, cytoplasmic)
- LOC112277201 (uncharacterized LOC112277201)
- LOC112292310 (tRNA-aminoacylation cofactor arc1)
- LOC112293300 (glutamyl-tRNA(Gln) amidotransferase subunit A, chloroplastic/mitochondrial)
- LOC112284119 (histidine--tRNA ligase, chloroplastic/mitochondrial)
- LOC112290605 (serine--tRNA ligase)
- LOC112292140 (uncharacterized LOC112292140)
- Pp3c12_18480
- LOC112273755 (tryptophan--tRNA ligase, cytoplasmic)
- LOC112279202 (proline--tRNA ligase, cytoplasmic)
- LOC112273651 (aspartate--tRNA ligase, chloroplastic/mitochondrial)
- LOC112277462 (glutamate--tRNA ligase, cytoplasmic)
- LOC112291954 (threonine--tRNA ligase, chloroplastic/mitochondrial 2)
- LOC112290144 (uncharacterized LOC112290144)
- LOC112295780 (uncharacterized LOC112295780)
- LOC112275900 (alanine--tRNA ligase, chloroplastic/mitochondrial)
- LOC112274410 (proline--tRNA ligase, chloroplastic/mitochondrial)
- LOC112278918 (uncharacterized LOC112278918)
- LOC112278747 (threonine--tRNA ligase, chloroplastic/mitochondrial 2)
- LOC112283856 (glycine--tRNA ligase, mitochondrial 1)
- Pp3c3_5590
- LOC112283512 (tyrosine--tRNA ligase 1, cytoplasmic)
- LOC112290228 (asparagine--tRNA ligase, chloroplastic/mitochondrial)
- Pp3s58_130
- LOC112289651 (asparagine--tRNA ligase, cytoplasmic 1)
- LOC112288833 (arginine--tRNA ligase, cytoplasmic)
- LOC112276212 (phenylalanine--tRNA ligase alpha subunit, cytoplasmic)

Protein biosynthesis > mRNA quality control (44):
LOC112288278, LOC112275368, Pp3c15_22110, LOC112294128, LOC112286798, Pp3c5_6330, LOC112296052, Pp3c10_18390, LOC112288515, LOC112289613, Pp3c7_26050, Pp3c15_22112, LOC112286216, LOC112281342, Pp3c3_30240, Pp3c17_2620, LOC112286839, LOC112287799, LOC112285607, LOC112280580, LOC112275078, LOC112294456, LOC112281420, LOC112294887, Pp3c1_16390,
LOC112278147, LOC112288341, LOC112289936, LOC112282947, LOC112292021, LOC112283642, LOC112272841, LOC112284639, LOC112284926, LOC112278346, LOC112273254, Pp3c3_30241, LOC112291065, LOC112281490, LOC112288757, LOC112275803, LOC112295978, LOC112288562, LOC112294390

Protein biosynthesis > translation initiation (94):
- LOC112272729 (uncharacterized LOC112272729)
- LOC112273497 (eukaryotic translation initiation factor 3 subunit E)
- LOC112273867 (eukaryotic translation initiation factor 3 subunit K)
- LOC112273878 (uncharacterized LOC112273878)
- LOC112274414 (uncharacterized LOC112274414)
- LOC112274808 (protein ILITYHIA)
- LOC112276811 (uncharacterized LOC112276811)
- LOC112276854 (eukaryotic translation initiation factor 3 subunit E)
- LOC112277620 (eukaryotic translation initiation factor 3 subunit H)
- LOC112277869 (eukaryotic translation initiation factor 3 subunit A)
- LOC112277870 (eIF-2-alpha kinase GCN2-like)
- LOC112277880 (eukaryotic translation initiation factor 3 subunit C)
- LOC112278028 (eukaryotic translation initiation factor NCBP)
- LOC112278435 (eukaryotic translation initiation factor 2 subunit beta)
- LOC112279299 (eukaryotic translation initiation factor 3 subunit A)
- LOC112279532 (uncharacterized LOC112279532)
- LOC112280043 (eukaryotic translation initiation factor 3 subunit C)
- LOC112280086 (uncharacterized LOC112280086)
- LOC112280190 (uncharacterized LOC112280190)
- LOC112280208 (eukaryotic translation initiation factor 3 subunit D)
- LOC112280367 (uncharacterized LOC112280367)
- LOC112280420 (eukaryotic translation initiation factor 2 subunit alpha homolog)
- LOC112280442 (ABC transporter F family member 3)
- LOC112280811 (uncharacterized LOC112280811)
- LOC112281122 (eukaryotic translation initiation factor 3 subunit I)
- LOC112281215 (eukaryotic translation initiation factor)
- LOC112281619 (eukaryotic translation initiation factor 3 subunit A)
- LOC112281649 (eukaryotic translation initiation factor 3 subunit C)
- LOC112281796 (uncharacterized LOC112281796)
- LOC112282382 (eukaryotic translation initiation factor 2 subunit beta)
- LOC112282393 (uncharacterized LOC112282393)
- LOC112282558 (eukaryotic initiation factor 4A-9)
- LOC112283089 (eukaryotic translation initiation factor 2A)
- LOC112283288 (eukaryotic translation initiation factor 2 subunit beta)
- LOC112283410 (eukaryotic translation initiation factor 4E-1)
- LOC112283534 (eukaryotic translation initiation factor 3 subunit H)
- LOC112284285 (eukaryotic translation initiation factor 3 subunit F)
- LOC112284369 (eukaryotic initiation factor 4A-9)
- LOC112284860 (eukaryotic translation initiation factor 3 subunit B)
- LOC112284873 (uncharacterized LOC112284873)
- LOC112286026 (eukaryotic translation initiation factor 3 subunit E)
- LOC112286239 (uncharacterized LOC112286239)
- LOC112287840 (uncharacterized LOC112287840)
- LOC112288089 (polyadenylate-binding protein 2)
- LOC112288186 (eukaryotic translation initiation factor 3 subunit F)
- LOC112288509 (eukaryotic translation initiation factor 3 subunit B)
- LOC112288735 (eukaryotic initiation factor 4A-10)
- LOC112289123 (eukaryotic translation initiation factor 4E-1)
- LOC112289264 (eukaryotic translation initiation factor 3 subunit D)
- LOC112289344 (eukaryotic translation initiation factor 2 subunit alpha homolog)
- LOC112289533 (uncharacterized LOC112289533)
- LOC112289998 (polyadenylate-binding protein 2)
- LOC112290425 (eukaryotic translation initiation factor 3 subunit D)
- LOC112290602 (eukaryotic translation initiation factor 3 subunit C)
- LOC112290707 (uncharacterized LOC112290707)
- LOC112291114 (eukaryotic translation initiation factor)
- LOC112291280 (polyadenylate-binding protein 2)
- LOC112291810 (eukaryotic translation initiation factor)
- LOC112291926 (eukaryotic translation initiation factor 3 subunit I)
- LOC112292198 (uncharacterized LOC112292198)
- LOC112293175 (uncharacterized LOC112293175)
- LOC112293323 (polyadenylate-binding protein 2)
- LOC112293413 (eukaryotic translation initiation factor 4E-1)
- LOC112293774 (protein translation factor SUI1 homolog)
- LOC112293793 (uncharacterized LOC112293793)
- LOC112294027 (uncharacterized LOC112294027)
- LOC112294551 (eukaryotic translation initiation factor)
- LOC112294554 (eukaryotic translation initiation factor 3 subunit I)
- LOC112294647 (eukaryotic translation initiation factor)
- LOC112294669 (eukaryotic translation initiation factor)
- LOC112295487 (uncharacterized LOC112295487)
- LOC112295620 (eukaryotic translation initiation factor 3 subunit K)
- LOC112296061 (uncharacterized LOC112296061)
- Pp3c12_15100
- Pp3c13_13363
- Pp3c13_13620
- Pp3c14_18640
- Pp3c14_18645
- Pp3c17_21340
- Pp3c21_10580
- Pp3c25_2670
- Pp3c3_18370
- Pp3c3_18420
- Pp3c4_24414
- Pp3c5_20030
- Pp3c5_20035
- Pp3c5_24200
- Pp3c6_10500
- Pp3c6_10501
- Pp3c6_1080
- Pp3c6_4020
- Pp3c9_20330
- Pp3s48_70
- Pp3s93_30

Protein biosynthesis > translation elongation (34):
LOC112272741, LOC112273872, LOC112274284, LOC112277156, LOC112278262, LOC112279084, LOC112285352, LOC112286764, LOC112287604, LOC112288669, LOC112288731, LOC112289408, LOC112290626, LOC112292317, LOC112292582, LOC112292660, LOC112295003, LOC112295662, Pp3c11_25350, Pp3c11_25450, Pp3c11_25530, Pp3c12_3540, Pp3c1_23670, Pp3c1_23750, Pp3c1_23850,
Pp3c1_23900, Pp3c1_23920, Pp3c1_28790, Pp3c22_15010, Pp3c2_6650, Pp3c2_6770, Pp3c3_25300, Pp3c7_1950, Pp3s128_50

Protein biosynthesis > translation termination (2):
- LOC112293891 (ABC transporter E family member 2)
- LOC112277611 (ABC transporter E family member 2)

Protein biosynthesis > organelle machinery (172):
LOC112293836, LOC112289782, Pp3c1_38600, LOC112280151, LOC112277548, LOC112281867, LOC112273191, LOC112283505, LOC112284030, LOC112287616, Pp3c5_26800, LOC112281993, LOC112280127, LOC112286943, LOC112277239, LOC112279392, LOC112287790, LOC112293064, LOC112286105, LOC112284592, LOC112276879, LOC112293642, LOC112295063, LOC112289224, LOC112291549,
Pp3c1_5300, LOC112273922, LOC112276428, LOC112279374, LOC112280107, LOC112293724, LOC112275646, LOC112285812, LOC112293070, LOC112287439, LOC112272690, LOC112280109, LOC112294563, LOC112278708, LOC112290799, LOC112287077, LOC112295960, LOC112273357, LOC112276867, LOC112276954, LOC112276899, Pp3s46_10, LOC112291588, LOC112279061, LOC112276833,
LOC112277471, LOC112289201, LOC112283668, LOC112277019, Pp3c2_17110, LOC112277877, LOC112272940, LOC112276135, LOC112276793, LOC112282374, LOC112292996, LOC112292732, LOC112287596, Pp3c8_22490, Pp3c3_35760, LOC112277190, LOC112293654, Pp3c1_38630, LOC112274939, LOC112277694, LOC112280018, LOC112284215, LOC112274372, LOC112276834, LOC112293911,
LOC112274535, LOC112285823, LOC112272968, LOC112276082, Pp3c2_23477, LOC112279250, LOC112291048, Pp3c1_5320, LOC112288893, LOC112275988, LOC112272962, LOC112285439, LOC112276752, LOC112287031, LOC112290311, LOC112286306, LOC112276263, LOC112294513, Pp3c2_35700, LOC112287205, LOC112292437, LOC112285369, LOC112294982, LOC112290015, LOC112280903,
LOC112294625, LOC112289389, LOC112279563, LOC112282557, LOC112283622, Pp3c11_2850, LOC112275565, LOC112290414, Pp3c21_6760, LOC112279481, LOC112292745, LOC112276333, LOC112288797, LOC112285614, LOC112272921, LOC112273974, LOC112282710, LOC112273190, LOC112276673, LOC112287272, Pp3c15_12810, LOC112275999, Pp3c1_38670, LOC112286907, LOC112293294,
LOC112282670, LOC112286613, LOC112282524, LOC112278277, LOC112276368, LOC112281054, LOC112286509, LOC112272979, LOC112278786, LOC112289434, LOC112290157, Pp3c21_8680, LOC112286039, LOC112279439, LOC112293151, LOC112281585, LOC112274974, LOC112274559, LOC112273951, LOC112276144, LOC112288294, LOC112295195, LOC112288211, LOC112295365, LOC112291613,
LOC112284732, LOC112275519, LOC112274408, LOC112291440, LOC112292694, LOC112289622, LOC112284267, LOC112289207, LOC112287674, LOC112294037, LOC112292113, LOC112284259, LOC112290440, Pp3s128_40, LOC112283500, LOC112273080, Pp3c7_4970, LOC112295268, LOC112272728, LOC112283874, LOC112272952, LOC112280503
